L-histidine biosynthesis in Pterulicium gracile

Class: Amino-acid biosynthesis. Proteins placed by automatic annotation (unreviewed entries).

Sub-pathway: L-histidine from 5-phospho-alpha-D-ribose 1-diphosphate
Step 1 of 9: ATP phosphoribosyltransferase (EC 2.4.2.17). Genes: BDV98DRAFT_566198 (A0A5C3QPB0)
  1-(5-phospho-beta-D-ribosyl)-ATP + diphosphate = 5-phospho-alpha-D-ribose 1-diphosphate + ATP [RHEA:18473]
Step 3 of 9: phosphoribosyl-AMP cyclohydrolase (EC 3.5.4.19); phosphoribosyl-ATP diphosphatase (EC 3.6.1.31); histidinol dehydrogenase (EC 1.1.1.23). Genes: BDV98DRAFT_647993 (A0A5C3QWT1)
  1-(5-phospho-beta-D-ribosyl)-5'-AMP + H2O = 1-(5-phospho-beta-D-ribosyl)-5-[(5-phospho-beta-D-ribosylamino)methylideneamino]imidazole-4-carboxamide [RHEA:20049]
  1-(5-phospho-beta-D-ribosyl)-ATP + H2O = 1-(5-phospho-beta-D-ribosyl)-5'-AMP + diphosphate + H(+) [RHEA:22828]
  L-histidinol + 2 NAD(+) + H2O = L-histidine + 2 NADH + 3 H(+) [RHEA:20641]
Step 4 of 9: 1-(5-phosphoribosyl)-5-[(5-phosphoribosylamino)methylideneamino]imidazole-4-carboxamide isomerase (EC 5.3.1.16). Genes: BDV98DRAFT_561038 (A0A5C3QVK7)
  1-(5-phospho-beta-D-ribosyl)-5-[(5-phospho-beta-D-ribosylamino)methylideneamino]imidazole-4-carboxamide = 5-[(5-phospho-1-deoxy-D-ribulos-1-ylimino)methylamino]-1-(5-phospho-beta-D-ribosyl)imidazole-4-carboxamide [RHEA:15469]
Step 5 of 9: imidazole glycerol-phosphate synthase (EC 4.3.2.10); glutaminase (EC 3.5.1.2). Genes: BDV98DRAFT_647729 (A0A5C3R0Z4)
  5-[(5-phospho-1-deoxy-D-ribulos-1-ylimino)methylamino]-1-(5-phospho-beta-D-ribosyl)imidazole-4-carboxamide + L-glutamine = D-erythro-1-(imidazol-4-yl)glycerol 3-phosphate + 5-amino-1-(5-phospho-beta-D-ribosyl)imidazole-4-carboxamide + L-glutamate + H(+) [RHEA:24793]
  L-glutamine + H2O = L-glutamate + NH4(+) [RHEA:15889]
Step 6 of 9: imidazoleglycerol-phosphate dehydratase (EC 4.2.1.19). Genes: BDV98DRAFT_558349 (A0A5C3R0C8)
  D-erythro-1-(imidazol-4-yl)glycerol 3-phosphate = 3-(imidazol-4-yl)-2-oxopropyl phosphate + H2O [RHEA:11040]
Step 8 of 9: histidinol-phosphatase (EC 3.1.3.15). Genes: BDV98DRAFT_648479 (A0A5C3QSS3)
  L-histidinol phosphate + H2O = L-histidinol + phosphate [RHEA:14465]
